A KEGG organism pathway
Organism: Microbacterium aurantiacum (Prokaryotes > Bacteria > Actinomycetota > Microbacterium)
Derived from the reference map by orthology, which does not show that the pathway is active here.
Only part of this genome's gene assignments is listed here.

[Genes]
A8L33_00145: 50S ribosomal protein L1 [K02863]
A8L33_05980: 50S ribosomal protein L17 [K02879]
A8L33_05865: 50S ribosomal protein L22 [K02890]
A8L33_12605: 50S ribosomal protein L25/general stress protein Ctc [K02897]
A8L33_11460: 50S ribosomal protein L32 [K02911]
A8L33_02975: 50S ribosomal protein L33 [K02913]
A8L33_05900: 50S ribosomal protein L5 [K02931]
A8L33_14865: 50S ribosomal protein L7/L12 [K02935]
A8L33_05970: 30S ribosomal protein S11 [K02948]
A8L33_11400: 30S ribosomal protein S16 [K02959]
A8L33_05885: 30S ribosomal protein S17 [K02961]
A8L33_05860: 30S ribosomal protein S19 [K02965]
A8L33_05870: 30S ribosomal protein S3 [K02982]
A8L33_06460: 30S ribosomal protein S9 [K02996]

Name of this pathway: Ribosome - Microbacterium aurantiacum
KEGG pathway mcw03010
Class: Genetic Information Processing > Translation
